Cysteine and methionine metabolism - Tannerella forsythia
KEGG pathway tfo00270
Organism: Tannerella forsythia (Prokaryotes > Bacteria > Bacteroidota > Tannerella)
Genes are placed on KEGG's reference pathway by orthology. The organism may not use every step.
Class: Metabolism > Amino acid metabolism

[Cysteine biosynthesis, serine => cysteine (module M00021, complete in this genome)]
1. L-Serine <=> O-Acetyl-L-serine. L-Serine + Acetyl-CoA <=> O-Acetyl-L-serine + CoA (R00586, EC 2.3.1.30). Catalysed by serine O-acetyltransferase: BFO_0336.
2. O-Acetyl-L-serine + Hydrogen sulfide => L-Cysteine. O-Acetyl-L-serine + Hydrogen sulfide <=> L-Cysteine + Acetate (R00897, EC 2.5.1.47). Catalysed by cysteine synthase: cysK (BFO_0337).

[Methionine biosynthesis, aspartate => homoserine => methionine (module M00017, partly present)]
1. L-Aspartate => 4-Phospho-L-aspartate. ATP + L-Aspartate <=> ADP + 4-Phospho-L-aspartate (R00480, EC 2.7.2.4). Catalysed by aspartate kinase: BFO_0717; bifunctional aspartokinase / homoserine dehydrogenase 1: BFO_3153.
2. 4-Phospho-L-aspartate => L-Aspartate 4-semialdehyde. L-Aspartate 4-semialdehyde + Orthophosphate + NADP+ <=> 4-Phospho-L-aspartate + NADPH + H+ (R02291, EC 1.2.1.11). Catalysed by aspartate-semialdehyde dehydrogenase: asd (BFO_1138).
3. L-Aspartate 4-semialdehyde <=> L-Homoserine. L-Homoserine + NAD+ <=> L-Aspartate 4-semialdehyde + NADH + H+ (R01773, EC 1.1.1.3). Catalysed by bifunctional aspartokinase / homoserine dehydrogenase 1: BFO_3153. Alternatively: L-Homoserine + NADP+ <=> L-Aspartate 4-semialdehyde + NADPH + H+ (R01775, EC 1.1.1.3). Catalysed by bifunctional aspartokinase / homoserine dehydrogenase 1: BFO_3153.
4. L-Homoserine <=> O-Succinyl-L-homoserine. Succinyl-CoA + L-Homoserine <=> CoA + O-Succinyl-L-homoserine (R01777, EC 2.3.1.46). Catalysed by homoserine O-succinyltransferase/O-acetyltransferase: metA (BFO_0840).
5. O-Succinyl-L-homoserine => L-Cystathionine. Reaction R03260. No gene is listed for this step.
6. From the product of step 3: L-Homoserine => O-Phospho-L-homoserine. Reaction R01771. No gene is listed for this step.
7. O-Phospho-L-homoserine => L-Cystathionine. Reaction R13363. No gene is listed for this step.
8. L-Cystathionine => L-Homocysteine. L-Cystathionine + H2O <=> L-Homocysteine + Ammonia + Pyruvate (R01286, EC 4.4.1.13). Catalysed by cysteine-S-conjugate beta-lyase: BFO_1777.
9. L-Homocysteine => L-Methionine. 5-Methyltetrahydrofolate + L-Homocysteine <=> Tetrahydrofolate + L-Methionine (R00946, EC 2.1.1.13). Catalysed by 5-methyltetrahydrofolate--homocysteine methyltransferase: metH (BFO_0838).

[Methionine degradation (module M00035, partly present)]
1. L-Methionine => S-Adenosyl-L-methionine. Orthophosphate + Diphosphate + S-Adenosyl-L-methionine <=> ATP + L-Methionine + H2O (R00177, EC 2.5.1.6). Catalysed by S-adenosylmethionine synthetase: metK (BFO_1539).
2. S-Adenosyl-L-methionine => S-Adenosyl-L-homocysteine. S-Adenosyl-L-methionine + DNA cytosine <=> S-Adenosyl-L-homocysteine + 5-Methylcytosine in DNA (R04858, EC 2.1.1.37). Catalysed by DNA (cytosine-5)-methyltransferase 1: BFO_0631.
3. S-Adenosyl-L-homocysteine => L-Homocysteine. S-Adenosyl-L-homocysteine + H2O <=> Adenosine + L-Homocysteine (R00192, EC 3.13.2.1). Catalysed by adenosylhomocysteinase: ahcY (BFO_1130).
4. L-Serine + L-Homocysteine => L-Cystathionine. Reaction R01290. No gene is listed for this step.

[Further reactions]
- Methanethiol => L-Methionine. O-Acetyl-L-homoserine + Methanethiol <=> L-Methionine + Acetate (R00651, EC 2.5.1.49). Catalysed by O-acetylhomoserine (thiol)-lyase: BFO_3058.
- 5'-Methylthioadenosine => 5'-S-Methyl-5'-thioinosine. 5'-Methylthioadenosine + H2O <=> 5'-S-Methyl-5'-thioinosine + Ammonia (R09660, EC 3.5.4.31). Catalysed by 5-methylthioadenosine/S-adenosylhomocysteine deaminase: BFO_2732.
- S-Inosyl-L-homocysteine => S-Adenosyl-L-homocysteine. S-Adenosyl-L-homocysteine + H2O <=> S-Inosyl-L-homocysteine + Ammonia (R00193, EC 3.5.4.28). Catalysed by 5-methylthioadenosine/S-adenosylhomocysteine deaminase: BFO_2732.
- L-Homoserine => O-Acetyl-L-homoserine. Acetyl-CoA + L-Homoserine <=> CoA + O-Acetyl-L-homoserine (R01776, EC 2.3.1.31). Catalysed by homoserine O-succinyltransferase/O-acetyltransferase: metA.
- O-Acetyl-L-homoserine => L-Homocysteine. O-Acetyl-L-homoserine + Hydrogen sulfide <=> L-Homocysteine + Acetate (R01287, EC 2.5.1.49). Catalysed by O-acetylhomoserine (thiol)-lyase: BFO_3058.
- O-Acetyl-L-homoserine => L-Homocysteine. O-Acetyl-L-homoserine + Thiosulfate + Thioredoxin + H+ <=> L-Homocysteine + Sulfite + Thioredoxin disulfide + Acetate (R02026). Catalysed by O-acetylhomoserine (thiol)-lyase: BFO_3058.
- 2-Oxobutanoate <=> (S)-2-Aminobutanoate. (S)-2-Aminobutanoate + 2-Oxoglutarate <=> 2-Oxobutanoate + L-Glutamate (R10991, EC 2.6.1.42). Catalysed by branched-chain amino acid aminotransferase: ilvE (BFO_3130).
- L-Cysteine <=> Pyruvate. L-Cysteine + H2O <=> Hydrogen sulfide + Pyruvate + Ammonia (R00782, EC 4.4.1.13). Catalysed by cysteine-S-conjugate beta-lyase: BFO_1777.
- 3-Sulfino-L-alanine => 3-Sulfinylpyruvate. 3-Sulfino-L-alanine + 2-Oxoglutarate <=> 3-Sulfinylpyruvate + L-Glutamate (R02619, EC 2.6.1.1). Catalysed by aspartate aminotransferase: aspC (BFO_1665), BFO_3053.
- L-Cysteine <=> Mercaptopyruvate. L-Cysteine + 2-Oxoglutarate <=> Mercaptopyruvate + Glutamate (R00896, EC 2.6.1.1). Catalysed by aspartate aminotransferase: aspC, BFO_3053.
- L-Cysteate <=> 3-Sulfopyruvate. L-Cysteate + 2-Oxoglutarate <=> 3-Sulfopyruvate + L-Glutamate (R02433, EC 2.6.1.1). Catalysed by aspartate aminotransferase: aspC, BFO_3053.
- L-Cystine => Thiocysteine. L-Cystine + H2O <=> Pyruvate + Ammonia + Thiocysteine (R02408, EC 4.4.1.13). Catalysed by cysteine-S-conjugate beta-lyase: BFO_1777.
- L-Serine => Dehydroalanine. L-Serine <=> Dehydroalanine + H2O (R00590, EC 4.3.1.17). Catalysed by L-serine dehydratase: BFO_1742.
- O-Phospho-L-serine <=> 3-Phosphonooxypyruvate. O-Phospho-L-serine + 2-Oxoglutarate <=> 3-Phosphonooxypyruvate + L-Glutamate (R04173, EC 2.6.1.52). Catalysed by phosphoserine aminotransferase: serC (BFO_0193).
- 3-Phosphonooxypyruvate <=> 3-Phospho-D-glycerate. 3-Phospho-D-glycerate + NAD+ <=> 3-Phosphonooxypyruvate + NADH + H+ (R01513, EC 1.1.1.95). Catalysed by D-3-phosphoglycerate dehydrogenase / 2-oxoglutarate reductase: BFO_0195.
- O-Phospho-L-serine => L-Cysteine. O-Phospho-L-serine + Hydrogen sulfide <=> L-Cysteine + Orthophosphate (R07274, EC 2.5.1.47). Catalysed by cysteine synthase: cysK.
- L-Methionine S-oxide => L-Methionine. L-Methionine + Thioredoxin disulfide + H2O <=> L-Methionine S-oxide + Thioredoxin (R02025, EC 1.8.4.14). Catalysed by L-methionine (R)-S-oxide reductase: BFO_1467.
- (2R)-3-Sulfolactate <=> 3-Sulfopyruvate. (2R)-3-Sulfolactate + NAD+ <=> 3-Sulfopyruvate + NADH + H+ (R07136, EC 1.1.1.37). Catalysed by malate dehydrogenase: BFO_0515.

[Modules complete in this genome]
- Cysteine biosynthesis, serine => cysteine (M00021)
